Urea cycle in Corynebacterium variabile DSM 44702
Subsystem of AGORA2 Corynebacterium variabile DSM 44702, a genome-scale metabolic model of Corynebacterium variabile DSM 44702, version 2.01. It holds 4 reactions and 4 genes.

reaction | equation | compartment | EC | gene rule | PMID
N-acetylglutamate synthase | Acetyl-CoA + L-glutamate => N-acetyl-L-glutamate(2-) + CoA + H+ | cytosol | 2.3.1.1 | CVAR_RS09320 or CVAR_RS06665 | -
N-acetyl-g-glutamyl-phosphate reductase | 2-acetamido-5-oxopentanoate + NADP+ + phosphate <=> N-acetyl-L-gamma-glutamyl phosphate(3-) + H+ + NADPH | cytosol | 1.2.1.38 | CVAR_RS06660 | -
L-Glutamate 5-Semialdehyde Dehydratase (Spontaneous) | L-Glutamate 5-semialdehyde => 1-Pyrroline-5-carboxylate + H2O + H+ | cytosol | - | - | -
ornithine carbamoyltransferase | Carbamoyl phosphate + Ornithine <=> L-citrulline + H+ + phosphate | cytosol | 2.1.3.3 | CVAR_RS06680 | -